Organism: Aeriscardovia aeriphila. Proteins placed by automatic annotation (unreviewed entries).

Member: glycerol-3-phosphate dehydrogenase [NAD(P)(+)] (EC 1.1.1.94); glycerol-3-phosphate dehydrogenase (NAD(+)) (EC 1.1.1.8). Genes: gpsA (AEAE_0100, A0A261FCA7)
  sn-glycerol 3-phosphate + NAD(+) = dihydroxyacetone phosphate + NADH + H(+) [RHEA:11092]
  sn-glycerol 3-phosphate + NADP(+) = dihydroxyacetone phosphate + NADPH + H(+) [RHEA:11096]

Pathway: glycerophospholipid metabolism (membrane lipid metabolism) in Aeriscardovia aeriphila.
